Organism: Dioscorea dumetorum
Source: MapMan bin assignment (PLAZA 5.0)

Genes assigned to this bin (1):
- DDU500G0021

MapMan bin: RNA processing > organelle machinery > RNA modification > C-to-U RNA editing > PPR-type RNA editing factor activities > RNA editing factor (COD1)
Identifier: 16.11.3.3.4.63
Parent bin: RNA processing > organelle machinery > RNA modification > C-to-U RNA editing > PPR-type RNA editing factor activities
